One subsystem of EMBL GEMs Sulfitobacter noctilucicola NB 77, a genome-scale metabolic model of Sulfitobacter noctilucicola NB 77: 12 reactions and 13 genes.
The model file names no subsystems; reactions are grouped by the subsystem or pathway that their identifiers have in BiGG, VMH, KEGG or MetaCyc, so a group may be only a fragment of its pathway.

reaction | equation | compartment | EC | gene rule | PMID
4 hydroxybenzoate NADPHoxygen oxidoreductase  3 hydroxylating | 4-Hydroxybenzoate + H+ + Nicotinamide adenine dinucleotide phosphate - reduced + O2 -> H2O + Nicotinamide adenine dinucleotide phosphate + 3,4-Dihydroxybenzoate | cytosol | 1.14.13.33 | WP_025056443.1 | -
Protocatechuate 3 4 dioxygenase | O2 + 3,4-Dihydroxybenzoate -> 2 H+ + Cis,cis-Butadiene-1,2,4-tricarboxylate | cytosol | 1.13.11.3 | WP_025056444.1 and WP_081780884.1 | -
MUCCY kt | H+ + Cis,cis-Butadiene-1,2,4-tricarboxylate -> 4-Carboxymuconolactone | cytosol | 5.5.1.2 | WP_025054414.1 | -
4CMLCL kt | H+ + 4-Carboxymuconolactone -> CO2 + 5-Oxo-4,5-dihydrofuran-2-acetate | cytosol | 4.1.1.44 | WP_025054413.1 | -
3-oxoadipate enol-lactone hydrolase | H2O + 5-Oxo-4,5-dihydrofuran-2-acetate -> H+ + 3-Oxoadipate | cytosol | 3.1.1.24 | WP_025054409.1 or WP_025054412.1 | -
3-oxoadipate CoA-transferase | Succinyl-CoA + 3-Oxoadipate -> 3-Oxoadipyl-CoA + Succinate | cytosol | 2.8.3.6 | - | -
Benzoate 1,2-dioxygenase | H+ + Nicotinamide adenine dinucleotide - reduced + O2 + Benzoate -> Nicotinamide adenine dinucleotide + Cis-1,2-Dihydroxycyclohexa-3,5-diene-1-carboxylate | cytosol | 1.14.12.10 | WP_025055004.1 and WP_025056635.1 and WP_025056636.1 | -
1,2-dihydrodihydroxybenzoate dehydrogenase | Nicotinamide adenine dinucleotide + Cis-1,2-Dihydroxycyclohexa-3,5-diene-1-carboxylate -> CO2 + Nicotinamide adenine dinucleotide - reduced + Catechol | cytosol | 1.3.1.25 | - | -
Feruloyl coenzyme A synthetase  AMP forming | ATP + Coenzyme A + Ferulate -> AMP + Diphosphate + Feruloyl-CoA | cytosol | 6.2.1.34 | WP_025054835.1 | -
Enoyl coa hydratasealdolase | H2O + Feruloyl-CoA -> Acetyl-CoA + Vanillin | cytosol | 4.1.2.41 | - | -
VanillinNAD oxidoreductase | H2O + Nicotinamide adenine dinucleotide + Vanillin -> 2 H+ + Nicotinamide adenine dinucleotide - reduced + Vanillate | cytosol | 1.2.1.67 | - | -
Vanillateoxygen oxidoreductase  demethylating | H+ + Nicotinamide adenine dinucleotide - reduced + O2 + Vanillate -> Formaldehyde + H2O + Nicotinamide adenine dinucleotide + 3,4-Dihydroxybenzoate | cytosol | 1.14.13.82 | WP_025055186.1 and WP_025056637.1 | -

Subsystem: Aromatic Compounds Degradation, B Ketoadipate pathway